Organism: Vibrio marinisediminis. Proteins placed by automatic annotation (unreviewed entries).

Sub-pathway: thiamine phosphate from 4-amino-2-methyl-5-diphosphomethylpyrimidine and 4-methyl-5-(2-phosphoethyl)-thiazole
Step 1 of 1: thiamine phosphate synthase (EC 2.5.1.3). Genes: thiE (H2O73_16890, A0A7W2FTM2)
  4-methyl-5-(2-phosphooxyethyl)-thiazole + 4-amino-2-methyl-5-(diphosphooxymethyl)pyrimidine + H(+) = thiamine phosphate + diphosphate [RHEA:22328]
  2-[(2R,5Z)-2-carboxy-4-methylthiazol-5(2H)-ylidene]ethyl phosphate + 4-amino-2-methyl-5-(diphosphooxymethyl)pyrimidine + 2 H(+) = thiamine phosphate + CO2 + diphosphate [RHEA:47844]
  2-(2-carboxy-4-methylthiazol-5-yl)ethyl phosphate + 4-amino-2-methyl-5-(diphosphooxymethyl)pyrimidine + 2 H(+) = thiamine phosphate + CO2 + diphosphate [RHEA:47848]

Sub-pathway: thiamine diphosphate from thiamine phosphate
Step 1 of 1: thiamine-phosphate kinase (EC 2.7.4.16). Genes: thiL (H2O73_13365, A0A7W2FSA4)
  thiamine phosphate + ATP = thiamine diphosphate + ADP [RHEA:15913]

Not placed at a step:
Member: tRNA uracil 4-sulfurtransferase (EC 2.8.1.4). Genes: thiI (H2O73_14995, A0A7W2FSW8)
  [ThiI sulfur-carrier protein]-S-sulfanyl-L-cysteine + a uridine in tRNA + 2 reduced [2Fe-2S]-[ferredoxin] + ATP + H(+) = [ThiI sulfur-carrier protein]-L-cysteine + a 4-thiouridine in tRNA + 2 oxidized [2Fe-2S]-[ferredoxin] + AMP + diphosphate [RHEA:24176]
  [ThiS sulfur-carrier protein]-C-terminal Gly-Gly-AMP + S-sulfanyl-L-cysteinyl-[cysteine desulfurase] + AH2 = [ThiS sulfur-carrier protein]-C-terminal-Gly-aminoethanethioate + L-cysteinyl-[cysteine desulfurase] + A + AMP + 2 H(+) [RHEA:43340]
Member: phosphomethylpyrimidine synthase (EC 4.1.99.17). Genes: thiC (H2O73_16885, A0A7W2FTN3)
  5-amino-1-(5-phospho-beta-D-ribosyl)imidazole + S-adenosyl-L-methionine = 4-amino-2-methyl-5-(phosphooxymethyl)pyrimidine + CO + 5'-deoxyadenosine + formate + L-methionine + 3 H(+) [RHEA:24840]
Member: thiazole synthase (EC 2.8.1.10). Genes: thiG (H2O73_16905, A0A7W2IUX8)
  [ThiS sulfur-carrier protein]-C-terminal-Gly-aminoethanethioate + 2-iminoacetate + 1-deoxy-D-xylulose 5-phosphate = [ThiS sulfur-carrier protein]-C-terminal Gly-Gly + 2-[(2R,5Z)-2-carboxy-4-methylthiazol-5(2H)-ylidene]ethyl phosphate + 2 H2O + H(+) [RHEA:26297]
Other members. Genes: thiD (H2O73_02470, A0A7W2FND5)

Pathway: thiamine diphosphate biosynthesis (cofactor biosynthesis) in Vibrio marinisediminis.
